MapMan bin: RNA processing > organelle machinery > pre-mRNA splicing > plastidial RNA splicing > group-II intron splicing > CRS2-CAF splicing factor complexes
Species: Quercus lobata
Database: MapMan bin assignment (PLAZA 5.0)
Identifier: 16.11.4.1.1.9
Parent bin: RNA processing > organelle machinery > pre-mRNA splicing > plastidial RNA splicing > group-II intron splicing
Child terms with annotated genes: RNA processing > organelle machinery > pre-mRNA splicing > plastidial RNA splicing > group-II intron splicing > CRS2-CAF splicing factor complexes > component CRS2 (2); RNA processing > organelle machinery > pre-mRNA splicing > plastidial RNA splicing > group-II intron splicing > CRS2-CAF splicing factor complexes > component CAF (2)

RNA processing > organelle machinery > pre-mRNA splicing > plastidial RNA splicing > group-II intron splicing > CRS2-CAF splicing factor complexes > component CRS2 (2):
QL12p016545, QL02p051027

RNA processing > organelle machinery > pre-mRNA splicing > plastidial RNA splicing > group-II intron splicing > CRS2-CAF splicing factor complexes > component CAF (2):
CAF1 QL03p059273
